Pathway: Acarbose and validamycin biosynthesis - Acaryochloris sp. 'Moss Beach'
KEGG pathway acam00525
Organism: Acaryochloris sp. 'Moss Beach' (Prokaryotes > Bacteria > Cyanobacteriota > Acaryochloris)
Derived from the reference map by orthology, which does not show that the pathway is active here.
Class: Metabolism > Biosynthesis of other secondary metabolites

Reactions
  D-Glucose 1-phosphate => dTDP-glucose. dTTP + D-Glucose 1-phosphate <=> Diphosphate + dTDP-glucose (R02328, EC 2.7.7.24). Catalysed by glucose-1-phosphate thymidylyltransferase: rfbA (HRE53_01165).
  dTDP-glucose => dTDP-4-oxo-6-deoxy-D-glucose. dTDP-glucose <=> dTDP-4-oxo-6-deoxy-D-glucose + H2O (R06513, EC 4.2.1.46). Catalysed by dTDP-glucose 4,6-dehydratase: rfbB (HRE53_01170).

Compounds on the reference map, across all species
D-Glucose 1-phosphate; dTDP-glucose; dTDP-4-amino-4,6-dideoxy-D-glucose; Acarbose; dTDP-4-oxo-6-deoxy-D-glucose; Validamycin A; 2-epi-5-epi-Valiolone; 2-epi-5-epi-Valiolone 7-phosphate; 5-epi-Valiolone 7-phosphate; 5-epi-Valiolone; 2-Keto-5-epi-valiolone; Valienone; Valienone 7-phosphate; Salbostatin; Cetoniacytone A; Validoxylamine A; alpha-D-Sedoheptulopyranose 7-phosphate; Acarbose 7IV-phosphate; 5-epi-Valiolol 7-phosphate; 1-epi-Valienol 7-phosphate; 1,7-Diphospho-1-epi-valienol; NDP-1-epi-valienol 7-phosphate; dTDP-acarviose-7-phosphate; 1-epi-Valienol 1-phosphate; NDP-1-epi-valienol; Salbostatin 6'-phosphate; Validamine 7-phosphate; Validone 7-phosphate; Validoxylamine A 7'-phosphate; 2-Amino-5-epi-valiolone; 2-Aminovalienone; Cetoniacytone B; Validamycin B; Valienol 1-phosphate; GDP-valienol; Valienol 7-phosphate

Related pathways
  Pentose phosphate pathway; Amino sugar and nucleotide sugar metabolism
